# External stimuli response > pathogen > effector-triggered immunity (ETI) network > RIN4-RPM1 immune signalling > RIN4-protein kinase (RIPK)

Organism: Petunia axillaris
Source: MapMan bin assignment (PLAZA 5.0)

Genes assigned to this bin (3):
- Peaxi162Scf00207g01412
- Peaxi162Scf00177g00414
- Peaxi162Scf00348g00108

Identifier: 26.9.2.2.3
Parent bin: External stimuli response > pathogen > effector-triggered immunity (ETI) network > RIN4-RPM1 immune signalling
